L-phenylalanine biosynthesis in Planotetraspora phitsanulokensis

Class: Amino-acid biosynthesis. Proteins placed by automatic annotation (unreviewed entries).

Sub-pathway: phenylpyruvate from prephenate
Step 1 of 1: prephenate dehydratase (EC 4.2.1.51). Genes: pheA (Pph01_76620, A0A8J3UI13)
  prephenate + H(+) = 3-phenylpyruvate + CO2 + H2O [RHEA:21648]
